Thiamine biosynthesis in Janibacter indicus YFY001

Genome GCF_001889125.1 (Actinomycetota); 5 of 11 orthologous groups present.

- ThiC, 4-amino-2-methyl-5-hydroxymethylpyrimidine (HMP) synthase ThiC (COG0422; EC 4.1.99.17): ASJ30_RS03295 (WP_269466347.1, 558 aa)
- ThiD, Hydroxymethylpyrimidine/phosphomethylpyrimidine kinase (COG0351; EC 2.7.1.49;EC 2.7.4.7): ASJ30_RS01355 (WP_006590957.1, 281 aa), ASJ30_RS03290 (WP_072623838.1, 276 aa)
- ThiE, Thiamine monophosphate synthase (COG0352; EC 2.5.1.3): ASJ30_RS01360 (WP_006590956.1, 215 aa), ASJ30_RS03310 (WP_094078810.1, 216 aa)
- ThiL, Thiamine monophosphate kinase (COG0611; EC 2.7.4.16): ASJ30_RS04870 (WP_072624102.1, 335 aa)
- ThiM, Hydroxyethylthiazole kinase (COG2145; EC 2.7.1.50): ASJ30_RS01365 (WP_083545938.1, 259 aa), ASJ30_RS03305 (WP_072623840.1, 268 aa)
Not found in this genome: ThiS (COG2104), ThiI (COG0301), ThiG (COG2022), ThiH (COG1060), ThiN (COG1564), ThiR (COG1992)
